L-tryptophan biosynthesis in Candidatus Planktophila limnetica

Class: Amino-acid biosynthesis. Proteins placed by automatic annotation (unreviewed entries).

Sub-pathway: L-tryptophan from chorismate
Step 1 of 5: anthranilate synthase (EC 4.1.3.27). Genes: trpE (PHILAsVB114_04000, A0A249LFF3)
  chorismate + L-glutamine = anthranilate + pyruvate + L-glutamate + H(+) [RHEA:21732]
Step 2 of 5: anthranilate phosphoribosyltransferase (EC 2.4.2.18). Genes: trpD (PHILAsVB114_03055, A0A249LEU2)
  N-(5-phospho-beta-D-ribosyl)anthranilate + diphosphate = 5-phospho-alpha-D-ribose 1-diphosphate + anthranilate [RHEA:11768]
Step 4 of 5: indole-3-glycerol-phosphate synthase (EC 4.1.1.48). Genes: trpC (PHILAsVB114_03995, A0A249LFD1)
  1-(2-carboxyphenylamino)-1-deoxy-D-ribulose 5-phosphate + H(+) = (1S,2R)-1-C-(indol-3-yl)glycerol 3-phosphate + CO2 + H2O [RHEA:23476]
Step 5 of 5: tryptophan synthase (EC 4.2.1.20). Genes: trpA (PHILAsVB114_03985, A0A249LFB0), trpB (PHILAsVB114_03990, A0A249LFB4)
  (1S,2R)-1-C-(indol-3-yl)glycerol 3-phosphate + L-serine = D-glyceraldehyde 3-phosphate + L-tryptophan + H2O [RHEA:10532]
